Organism: Vagococcus acidifermentans. Proteins placed by automatic annotation (unreviewed entries).

Sub-pathway: L-serine from 3-phospho-D-glycerate
Step 1 of 3: phosphoglycerate dehydrogenase (EC 1.1.1.95); 2-oxoglutarate reductase (EC 1.1.1.399). Genes: CBF27_11895 (A0A430ANN0)
  (2R)-3-phosphoglycerate + NAD(+) = 3-phosphooxypyruvate + NADH + H(+) [RHEA:12641]
  (R)-2-hydroxyglutarate + NAD(+) = 2-oxoglutarate + NADH + H(+) [RHEA:49612]
Step 2 of 3: phosphoserine transaminase (EC 2.6.1.52). Genes: serC (CBF27_11890, A0A430ANV1)
  O-phospho-L-serine + 2-oxoglutarate = 3-phosphooxypyruvate + L-glutamate [RHEA:14329]
  4-(phosphooxy)-L-threonine + 2-oxoglutarate = (R)-3-hydroxy-2-oxo-4-phosphooxybutanoate + L-glutamate [RHEA:16573]

Pathway: L-serine biosynthesis (amino-acid biosynthesis) in Vagococcus acidifermentans.
